Organism: Psychroserpens burtonensis. Proteins placed by automatic annotation (unreviewed entries).

Member: tRNA (guanine(46)-N(7))-methyltransferase (EC 2.1.1.33). Genes: trmB (ES692_03705, A0A5C7BAC1)
  guanosine(46) in tRNA + S-adenosyl-L-methionine = N(7)-methylguanosine(46) in tRNA + S-adenosyl-L-homocysteine [RHEA:42708]

Pathway: N(7)-methylguanine-tRNA biosynthesis (trna modification) in Psychroserpens burtonensis.
